A KEGG organism pathway
Organism: Companilactobacillus farciminis (Prokaryotes > Bacteria > Bacilli > Companilactobacillus)
Derived from the reference map by orthology, which does not show that the pathway is active here.

## Reactions
D-Glucose 1-phosphate => UDP-glucose. UTP + D-Glucose 1-phosphate <=> Diphosphate + UDP-glucose (R00289, EC 2.7.7.9). Catalysed by UTP--glucose-1-phosphate uridylyltransferase: LF20184_03130.
D-Glucose 1-phosphate <=> D-Glucose 6-phosphate (R08639, EC 5.4.2.2). Catalysed by phosphoglucomutase: LF20184_03805.
D-Glucose => D-Glucose 6-phosphate. ATP + D-Glucose <=> ADP + D-Glucose 6-phosphate (R00299, EC 2.7.1.2). Catalysed by glucokinase: LF20184_05195.
beta-D-Glucose 1-phosphate <=> D-Glucose 6-phosphate (R11310, EC 5.4.2.6). Catalysed by beta-phosphoglucomutase: LF20184_05880.
D-Glucose 6-phosphate <=> D-Fructose 6-phosphate (R00771, EC 5.3.1.9). Catalysed by glucose-6-phosphate isomerase: pgi (LF20184_08710).
alpha,alpha'-Trehalose 6-phosphate => D-Glucose + D-Glucose 6-phosphate. H2O + alpha,alpha'-Trehalose 6-phosphate <=> D-Glucose + D-Glucose 6-phosphate (R00837, EC 3.2.1.122, 3.2.1.93). Catalysed by trehalose-6-phosphate hydrolase: LF20184_10875; maltose-6'-phosphate glucosidase: LF20184_12010, LF20184_12055, LF20184_06085, LF20184_06100.
alpha,alpha-Trehalose => alpha,alpha'-Trehalose 6-phosphate. alpha,alpha-Trehalose + Protein N(pi)-phospho-L-histidine <=> alpha,alpha'-Trehalose 6-phosphate + Protein histidine (R02780, EC 2.7.1.201). Catalysed by sugar PTS system EIIA component: LF20184_12035, LF20184_06855, LF20184_06120, LF20184_06145.
Cellobiose => D-Glucose. Cellobiose + H2O <=> 2 D-Glucose (R00306, EC 3.2.1.21). Catalysed by beta-glucosidase: LF20184_08760.
Cellobiose => 6-Phospho-beta-D-glucosyl-(1,4)-D-glucose. Protein N(pi)-phospho-L-histidine + Cellobiose <=> Protein histidine + 6-Phospho-beta-D-glucosyl-(1,4)-D-glucose (R11172, EC 2.7.1.205). Catalysed by cellobiose PTS system EIIA component: LF20184_07365, LF20184_07555, LF20184_12075; cellobiose PTS system EIIB component: LF20184_07370, LF20184_07560, LF20184_05985, LF20184_12085; cellobiose PTS system EIIC component: LF20184_02970, LF20184_03030, LF20184_07360, LF20184_07500, LF20184_07535, LF20184_11865, LF20184_12080.
6-Phospho-beta-D-glucosyl-(1,4)-D-glucose => D-Glucose 6-phosphate + D-Glucose. 6-Phospho-beta-D-glucosyl-(1,4)-D-glucose + H2O <=> D-Glucose + D-Glucose 6-phosphate (R00839, EC 3.2.1.86). Catalysed by 6-phospho-beta-glucosidase: LF20184_02410; 6-phospho-beta-glucosidase: LF20184_01730, LF20184_07545, LF20184_07550, LF20184_12060, LF20184_07015, LF20184_11140, LF20184_06005, LF20184_07350.
Cellodextrin => Cellobiose + D-Glucose. Cellodextrin + (n-2) H2O <=> (n-2) D-Glucose + Cellobiose (R02887, EC 3.2.1.21). Catalysed by beta-glucosidase: LF20184_08760.
Maltose => D-Glucose. Maltose + H2O <=> 2 D-Glucose (R00028, EC 3.2.1.20). Catalysed by alpha-glucosidase: LF20184_05830.
Maltose => D-Glucose + beta-D-Glucose 1-phosphate. Maltose + Orthophosphate <=> D-Glucose + beta-D-Glucose 1-phosphate (R01555, EC 2.4.1.8). Catalysed by maltose phosphorylase: LF20184_05875.
Maltose => Maltose 6'-phosphate. Protein N(pi)-phospho-L-histidine + Maltose <=> Protein histidine + Maltose 6'-phosphate (R04111, EC 2.7.1.208). Catalysed by alpha-glucoside PTS system EIICB component: LF20184_06090, LF20184_12015, LF20184_12050; sugar PTS system EIIA component: LF20184_12035, LF20184_06855, LF20184_06120, LF20184_06145; maltose/glucose PTS system EIICB component: LF20184_06095.
Maltose 6'-phosphate => D-Glucose + D-Glucose 6-phosphate. H2O + Maltose 6'-phosphate <=> D-Glucose + D-Glucose 6-phosphate (R00838, EC 3.2.1.122). Catalysed by maltose-6'-phosphate glucosidase: LF20184_12010, LF20184_12055, LF20184_06085, LF20184_06100.
Dextrin => D-Glucose. Dextrin + H2O <=> D-Glucose + Dextrin (R01791, EC 3.2.1.10). Catalysed by oligo-1,6-glucosidase: LF20184_05845, LF20184_12030, LF20184_12095.
Sucrose => D-Glucose + D-Fructose. Sucrose + H2O <=> D-Fructose + D-Glucose (R00801, EC 3.2.1.10, 3.2.1.20, 3.2.1.26). Catalysed by oligo-1,6-glucosidase: LF20184_05845, LF20184_12030, LF20184_12095; alpha-glucosidase: LF20184_05830; beta-fructofuranosidase: LF20184_03220.
D-Fructose => D-Fructose 6-phosphate. ATP + D-Fructose <=> ADP + D-Fructose 6-phosphate (R00760, EC 2.7.1.4). Catalysed by fructokinase: LF20184_12235.
Sucrose => Sucrose 6-phosphate. Sucrose + Protein N(pi)-phospho-L-histidine <=> Sucrose 6-phosphate + Protein histidine (R00811, EC 2.7.1.211). Catalysed by sucrose PTS system EIIBCA or EIIBC component: LF20184_06845, LF20184_03215.
Sucrose 6-phosphate => D-Fructose + D-Glucose 6-phosphate. Sucrose 6-phosphate + H2O <=> D-Fructose + D-Glucose 6-phosphate (R03921, EC 3.2.1.26). Catalysed by beta-fructofuranosidase: LF20184_03220.
Isomaltose => D-Glucose. Isomaltose + H2O <=> alpha-D-Glucose + D-Glucose (R01718, EC 3.2.1.10). Catalysed by oligo-1,6-glucosidase: LF20184_05845, LF20184_12030, LF20184_12095.
beta-D-Glucoside => D-Glucose. beta-D-Glucoside + H2O <=> D-Glucose + ROH (R03527, EC 3.2.1.21). Catalysed by beta-glucosidase: LF20184_08760.

The pathway described above: Starch and sucrose metabolism - Companilactobacillus farciminis
KEGG pathway lfm00500
Class: Metabolism > Carbohydrate metabolism
